Hepatitis B - Muntiacus reevesi (Reeves' muntjac)
KEGG pathway mree05161
Organism: Muntiacus reevesi (Reeves' muntjac) (Eukaryotes > Animals > Mammals > Artiodactyla)
Derived from the reference map by orthology, which does not show that the pathway is active here.
Class: Human Diseases > Infectious disease: viral

Interactions and regulation (reference wiring, genes placed by orthology):
- Key: -> activation, -| inhibition, => induced expression, =| repressed expression, --- binding, -+- dissociation, ..> indirect effect, -/- lost interaction, ... state change.
- TGFB1/TGFB2/TGFB3 -> the complex of TGFBR1 + TGFBR2
- TGFBR1 -> SMAD3 (phosphorylation)
- SMAD3 ... SMAD3
- SMAD3 => CDKN1A
- MAPK10/MAPK9/MAPK8 -> SMAD3 (phosphorylation)
- SMAD3 => MYC
- EGR2/EGR3 => FASLG
- EGR2/EGR3 --- CREBBP/EP300
- NFKB1 -| NFKB1/RELA
- NFKB1/RELA => BCL2
- NFKB1/RELA -+- NFKBIA
- FASLG -> FAS
- FAS -> FADD
- FADD -> the complex of CASP8 + 136164134 [CASP10]
- the complex of CASP8 + 136164134 [CASP10] -> BID; CASP3
- PIK3CD group (PIK3CD, PIK3CB, PIK3CA, PIK3R1, PIK3R3, PIK3R2) -> AKT1/AKT2/AKT3 (phosphorylation, indirect effect)
- AKT1/AKT2/AKT3 -> CHUK/IKBKB/IKBKG (phosphorylation)
- AKT1/AKT2/AKT3 -| BAD (phosphorylation)
- CHUK/IKBKB/IKBKG -> NFKBIA
- TP53 => BAX; FAS; CDKN1A
- CDKN1A -| the complex of CCNE2/CCNE1 + CDK2; the complex of CDK2 + CCNA1/CCNA2
- the complex of CCNE2/CCNE1 + CDK2 -> RB1
- RB1 -+- E2F1/E2F2/E2F3
- BCL2 -| BAX
- APAF1 -> CASP9
- CASP9 -> CASP3
- ATP6AP1 --- PRKCA/PRKCB/PRKCG
- CCNE2/CCNE1 -+- RB1
- JAK1 group (JAK1, JAK2, JAK3, TYK2) -> STAT1 group (STAT1, STAT2, STAT4, STAT6, 136150041 [STAT5A], 136150042 [STAT5B]); STAT3 (phosphorylation)
- MAPK10/MAPK9/MAPK8 -> JUN; SMAD4
- NFATC1 group (NFATC1, NFATC2, NFATC3, NFATC4) => TNF
- Calcium cation -> PTK2B
- PTK2B -> SRC
- SRC -> GRB2
- GRB2 -> SOS1/SOS2
- SOS1/SOS2 -> HRAS/KRAS/NRAS
- HRAS/KRAS/NRAS -> ARAF/BRAF/RAF1; MAP3K1
- ARAF/BRAF/RAF1 -> MAP2K1/MAP2K2 (phosphorylation)
- MAP2K1/MAP2K2 -> MAPK1/MAPK3 (phosphorylation)
- MAPK1/MAPK3 -> CREB1 group (CREB1, CREB3, CREB3L4, CREB3L3, CREB3L2, CREB3L1, ATF2, ATF4, CREB5, ATF6B) (phosphorylation, indirect effect)
- PRKCA/PRKCB/PRKCG -> ARAF/BRAF/RAF1
- NFKBIA -+- NFKB1/RELA
- the complex of CREB1 group + ATF2 => CXCL8; PCNA
- TLR2 -> the complex of MYD88 + TIRAP
- the complex of MYD88 + TIRAP -> the complex of IRAK1 + IRAK4
- the complex of IRAK1 + IRAK4 -> TIRAP
- NFKB1/RELA => TNF; IL6
- IRAK4 -> TLR4; TRAF6
- TLR4 -> TICAM2
- TICAM2 -> TICAM1
- TICAM1 -> TRAF3
- TRAF3 -> TBK1
- TRAF6 -> TAB1
- TLR3 -> TICAM1
- MAP3K7 -> CHUK/IKBKB/IKBKG; MAP2K1/MAP2K2; MAP2K3/MAP2K6; MAP2K4/MAP2K7 (phosphorylation)
- CHUK/IKBKB/IKBKG phosphorylates NFKBIA
- MAP2K3/MAP2K6 -> MAPK13 group (MAPK13, MAPK14, MAPK11, MAPK12) (phosphorylation)
- MAPK13 group -> MAPK10 group (MAPK10, MAPK9, MAPK8, JUN)
- MAP2K1/MAP2K2 -> MAPK13 group; MAPK10/MAPK9/MAPK8 (phosphorylation)
- MAPK10/MAPK9/MAPK8 -> SRC
- MAPK10/MAPK9/MAPK8 -> MAPK10 group (phosphorylation)
- 136148486 [IFNA] group (136148486 [IFNA], 136148491 [IFNA], 136148502 [IFNA], 136148635 [IFNA]) -> IFNAR1
- IFNAR1 -> the complex of STAT1 + STAT2 (phosphorylation, indirect effect)
- the complex of STAT1 + STAT2 => MYD88
- RIGI -> MAVS
- MAVS -> TRAF3
- IFIH1 -> MAVS
- the complex of TBK1 + IKBKE -> IRF3/IRF7 (phosphorylation)
- IRF3/IRF7 => 136148486 [IFNA] group; 136148258 [IFNB] group (136148258 [IFNB], 136148388 [IFNB], 136148420 [IFNB], 136148421 [IFNB], 136148422 [IFNB], 136148695 [IFNB], 136148700 [IFNB])

Genes:
- PIK3CD (136168397): phosphatidylinositol-4,5-bisphosphate 3-kinase catalytic subunit alpha/beta/delta [K00922; EC 2.7.1.153]
- PIK3CB (136173277): phosphatidylinositol-4,5-bisphosphate 3-kinase catalytic subunit alpha/beta/delta [K00922; EC 2.7.1.153]
- PIK3CA (136173768): phosphatidylinositol-4,5-bisphosphate 3-kinase catalytic subunit alpha/beta/delta [K00922; EC 2.7.1.153]
- APAF1 (136169534): apoptotic protease-activating factor [K02084]
- BAD (136169687): Bcl-2-antagonist of cell death [K02158]
- BAX (136158867): apoptosis regulator BAX [K02159]
- BCL2 (136166516): apoptosis regulator Bcl-2 [K02161]
- CASP3 (136176683): caspase 3 [K02187; EC 3.4.22.56]
- CDK2 (136167359): cyclin-dependent kinase 2 [K02206; EC 2.7.11.22]
- FADD (136169833): FAS-associated death domain protein [K02373]
- NFKB1 (136148014): nuclear factor NF-kappa-B p105 subunit [K02580]
- PIK3R1 (136146704): phosphoinositide-3-kinase regulatory subunit alpha/beta/delta [K02649]
- PIK3R3 (136152603): phosphoinositide-3-kinase regulatory subunit alpha/beta/delta [K02649]
- PIK3R2 (136155561): phosphoinositide-3-kinase regulatory subunit alpha/beta/delta [K02649]
- PRKCA (136150080): classical protein kinase C alpha type [K02677; EC 2.7.11.13]
- HRAS (136168910): (RefSeq) GTPase HRas isoform X1 [K02833]
- SOS1 (136164449): son of sevenless [K03099]
- SOS2 (136171844): son of sevenless [K03099]
- TNF (136151437): tumor necrosis factor superfamily, member 2 [K03156]
- TRAF3 (136147082): TNF receptor-associated factor 3 [K03174]
- TRAF6 (136174235): TNF receptor-associated factor 6 [K03175; EC 2.3.2.27]
- ATP6AP1 (136154087): V-type H+-transporting ATPase S1 subunit [K03662]
- GRB2 (136149081): growth factor receptor-bound protein 2 [K04364]
- BRAF (136170752): B-Raf proto-oncogene serine/threonine-protein kinase [K04365; EC 2.7.11.1]
- RAF1 (136166927): RAF proto-oncogene serine/threonine-protein kinase [K04366; EC 2.7.11.1]
- MAP2K1 (136172493): mitogen-activated protein kinase kinase 1 [K04368; EC 2.7.12.2]
- MAP2K2 (136155856): mitogen-activated protein kinase kinase 2 [K04369; EC 2.7.12.2]
- MAPK1 (136145840): (RefSeq) mitogen-activated protein kinase 1 isoform X1 [K04371; EC 2.7.11.24]
- MAPK3 (136160648): (RefSeq) mitogen-activated protein kinase 3 [K04371; EC 2.7.11.24]
- ATF4 (136174284): cyclic AMP-dependent transcription factor ATF-4 [K04374]
- ELK1 (136153355): ETS domain-containing protein Elk-1 [K04375]
- MYC (136145030): Myc proto-oncogene protein [K04377]
- FOS (136172015): proto-oncogene protein c-fos [K04379]
- TGFBR2 (136166538): TGF-beta receptor type-2 [K04388; EC 2.7.11.30]
- FASLG (136169029): (RefSeq) tumor necrosis factor ligand superfamily member 6 [K04389]
- FAS (136159960): tumor necrosis factor receptor superfamily member 6 [K04390]
- CASP8 (136164999): caspase 8 [K04398; EC 3.4.22.61]
- CASP9 (136168501): caspase 9 [K04399; EC 3.4.22.62]
- 136164134: caspase 10 [K04400; EC 3.4.22.63]
- TAB1 (136174220): TAK1-binding protein 1 [K04403]
- TAB2 (136165167): TAK1-binding protein 2 [K04404]
- MAP3K1 (136146494): mitogen-activated protein kinase kinase kinase 1 [K04416; EC 2.7.11.25]
- MAP3K7 (136150660): mitogen-activated protein kinase kinase kinase 7 [K04427; EC 2.7.11.25]
- MAP2K4 (136148887): mitogen-activated protein kinase kinase 4 [K04430; EC 2.7.12.2]
- MAP2K7 (136155778): mitogen-activated protein kinase kinase 7 [K04431; EC 2.7.12.2]
- MAP2K3 (136149545): mitogen-activated protein kinase kinase 3 [K04432; EC 2.7.12.2]
- MAP2K6 (136150052): mitogen-activated protein kinase kinase 6 [K04433; EC 2.7.12.2]
- MAPK10 (136152807): mitogen-activated protein kinase 8/9/10 (c-Jun N-terminal kinase) [K04440; EC 2.7.11.24]
- MAPK9 (136155485): mitogen-activated protein kinase 8/9/10 (c-Jun N-terminal kinase) [K04440; EC 2.7.11.24]
- MAPK8 (136159918): mitogen-activated protein kinase 8/9/10 (c-Jun N-terminal kinase) [K04440; EC 2.7.11.24]
- MAPK13 (136151288): p38 MAP kinase [K04441; EC 2.7.11.24]
- MAPK14 (136151773): p38 MAP kinase [K04441; EC 2.7.11.24]
- MAPK11 (136160594): p38 MAP kinase [K04441; EC 2.7.11.24]
- MAPK12 (136175484): p38 MAP kinase [K04441; EC 2.7.11.24]
- NFATC1 (136166227): nuclear factor of activated T-cells, cytoplasmic 1 [K04446]
- JAK2 (136148559): Janus kinase 2 [K04447; EC 2.7.10.2]
- JUN (136151139): transcription factor AP-1 [K04448]
- ATF2 (136165395): cyclic AMP-dependent transcription factor ATF-2 [K04450]
- TP53 (136149830): tumor protein p53 [K04451]
- AKT1 (136147120): RAC serine/threonine-protein kinase [K04456; EC 2.7.11.1]
- AKT2 (136161334): RAC serine/threonine-protein kinase [K04456; EC 2.7.11.1]
- AKT3 (136168320): RAC serine/threonine-protein kinase [K04456; EC 2.7.11.1]
- CHUK (136160045): inhibitor of nuclear factor kappa-B kinase subunit alpha [K04467; EC 2.7.11.10]
- CREBBP (136160489): E1A/CREB-binding protein [K04498; EC 2.3.1.48]
- EP300 (136174402): E1A/CREB-binding protein [K04498; EC 2.3.1.48]
- SMAD4 (136166473): mothers against decapentaplegic homolog 4 [K04501]
- TGFBR1 (136148701): TGF-beta receptor type-1 [K04674; EC 2.7.11.30]
- STAT3 (136150036): signal transducer and activator of transcription 3 [K04692]
- BID (136173622): BH3 interacting domain death agonist [K04726]
- MYD88 (136167733): myeloid differentiation primary response protein MyD88 [K04729]
- IRAK1 (136153383): interleukin-1 receptor-associated kinase 1 [K04730; EC 2.7.11.1]
- IRAK4 (136167200): interleukin-1 receptor-associated kinase 4 [K04733; EC 2.7.11.1]
- NFKBIA (136147363): NF-kappa-B inhibitor alpha [K04734]
- RELA (136169741): transcription factor p65 [K04735]
- PCNA (136159347): proliferating cell nuclear antigen [K04802]
- IFNAR1 (136152546): interferon receptor 1 [K05130]
- TLR3 (136176575): toll-like receptor 3 [K05401]
- TIRAP (136169553): toll-interleukin 1 receptor (TIR) domain-containing adaptor protein [K05403]
- IL6 (136171080): interleukin 6 [K05405]
- TICAM2 (136171574): TRIF-related adaptor molecule [K05409]
- TBK1 (136167252): TANK-binding kinase 1 [K05410; EC 2.7.11.10]
- IRF3 (136161546): interferon regulatory factor 3 [K05411]
- 136148486: interferon alpha-1-like [K05414]
- 136148491: interferon alpha-1-like [K05414]
- 136148502: interferon alpha-1-like [K05414]
- 136148635: interferon alpha-1-like [K05414]
- 136148258: interferon beta-2-like [K05415]
- 136148388: interferon beta-2 [K05415]
- 136148420: interferon beta-2-like [K05415]
- 136148421: interferon beta-2-like [K05415]
- 136148422: interferon beta-2-like [K05415]
- 136148695: interferon beta-2-like [K05415]
- 136148700: interferon beta-2-like [K05415]
- SRC (136159577): tyrosine-protein kinase Src [K05704; EC 2.7.10.2]
- TICAM1 (136155836): toll-like receptor adapter molecule 1 [K05842]
- CREB1 (136164963): cyclic AMP-responsive element-binding protein 1 [K05870]
- PTK2B (136176454): focal adhesion kinase 2 [K05871; EC 2.7.10.2]
- HSPG2 (136164683): (RefSeq) basement membrane-specific heparan sulfate proteoglycan core protein isoform X1 [K06255]
- RB1 (136144444): retinoblastoma-associated protein [K06618]
- E2F3 (136151638): transcription factor E2F3 [K06620]
- CDKN1A (136151340): cyclin-dependent kinase inhibitor 1A [K06625]
- CCNE2 (136144655): G1/S-specific cyclin-E1 [K06626]
- CCNE1 (136158740): G1/S-specific cyclin-E1 [K06626]
- CCNA1 (136144472): cyclin-A [K06627]
- CCNA2 (136147819): cyclin-A [K06627]
- IKBKB (136176458): inhibitor of nuclear factor kappa-B kinase subunit beta [K07209; EC 2.7.11.10]
- IKBKG (136154009): inhibitor of nuclear factor kappa-B kinase subunit gamma [K07210]
- IKBKE (136169959): inhibitor of nuclear factor kappa-B kinase subunit epsilon [K07211; EC 2.7.11.10]
- KRAS (136171512): GTPase KRas [K07827]
- NRAS (136147215): (RefSeq) GTPase NRas [K07828]
- ARAF (136153244): A-Raf proto-oncogene serine/threonine-protein kinase [K08845; EC 2.7.11.1]
- CREB5 (136170738): cyclic AMP-responsive element-binding protein 5 [K09047]
- CREB3 (136148690): cyclic AMP-responsive element-binding protein 3 [K09048]
- CREB3L4 (136161469): cyclic AMP-responsive element-binding protein 3 [K09048]
- CREB3L3 (136166842): cyclic AMP-responsive element-binding protein 3 [K09048]
- CREB3L2 (136170685): cyclic AMP-responsive element-binding protein 3 [K09048]
- CREB3L1 (136174151): cyclic AMP-responsive element-binding protein 3 [K09048]
- ATF6B (136151677): cyclic AMP-dependent transcription factor ATF-6 beta [K09049]
- E2F2 (136163089): transcription factor E2F2 [K09389]
- IRF7 (136169884): interferon regulatory factor 7 [K09447]
- CXCL8 (136152981): interleukin 8 [K10030]
- DDB2 (136174290): DNA damage-binding protein 2 [K10140]
- TLR2 (136145957): (RefSeq) toll-like receptor 2 [K10159]
- TLR4 (136176610): toll-like receptor 4 [K10160]
- DDB1 (136169599): DNA damage-binding protein 1 [K10610]
- JAK1 (136150785): Janus kinase 1 [K11217; EC 2.7.10.2]
- JAK3 (136165333): Janus kinase 3 [K11218; EC 2.7.10.2]
- TYK2 (136155722): non-receptor tyrosine-protein kinase TYK2 [K11219; EC 2.7.10.2]
- STAT1 (136165051): signal transducer and activator of transcription 1 [K11220]
- STAT2 (136167326): signal transducer and activator of transcription 2 [K11221]
- STAT4 (136163272): signal transducer and activator of transcription 4 [K11222]
- 136150041: signal transducer and activator of transcription 5A [K11223]
- 136150042: signal transducer and activator of transcription 5B [K11224]
- STAT6 (136167304): signal transducer and activator of transcription 6 [K11225]
- DDX3X (136154254): ATP-dependent RNA helicase DDX3X [K11594; EC 5.6.2.7]
- EGR2 (136158094): early growth response protein 2 [K12496]
- EGR3 (136176794): early growth response protein 3 [K12497]
- RIGI (136148760): ATP-dependent RNA helicase DDX58 [K12646; EC 5.6.2.6]
- IFIH1 (136165340): interferon-induced helicase C domain-containing protein 1 [K12647; EC 5.6.2.6]
- MAVS (136159365): mitochondrial antiviral-signaling protein [K12648]
- TGFB1 (136161363): transforming growth factor beta-1 [K13375]
- TGFB2 (136169988): transforming growth factor beta-2 [K13376]
- TGFB3 (136171685): transforming growth factor beta-3 [K13377]
- SLC10A1 (136172454): solute carrier family 10 (sodium/bile acid cotransporter), member 1 [K14341]
- VDAC3 (136176499): voltage-dependent anion channel protein 3 [K15041]
- YWHAZ (136145166): (RefSeq) 14-3-3 protein zeta/delta [K16197]
- 136148888: 14-3-3 protein theta [K16197]
- 136154084: 14-3-3 protein theta-like isoform X1 [K16197]
- YWHAB (136159628): (RefSeq) 14-3-3 protein beta/alpha [K16197]
- YWHAQ (136163828): (RefSeq) 14-3-3 protein theta isoform X1 [K16197]
- NFATC2 (136159698): nuclear factor of activated T-cells, cytoplasmic 2 [K17332]
- NFATC3 (136161099): nuclear factor of activated T-cells, cytoplasmic 3 [K17333]
- NFATC4 (136171432): nuclear factor of activated T-cells, cytoplasmic 4 [K17334]
- E2F1 (136157979): transcription factor E2F1 [K17454]
- PRKCB (136157384): classical protein kinase C beta type [K19662; EC 2.7.11.13]
- PRKCG (136158932): classical protein kinase C gamma type [K19663; EC 2.7.11.13]
- SMAD3 (136171434): mothers against decapentaplegic homolog 3 [K23605]
